DTMP biosynthesis via salvage pathway in Rhodovulum kholense

Class: Pyrimidine metabolism. Proteins placed by automatic annotation (unreviewed entries).

Sub-pathway: dTMP from thymine
Step 1 of 2: thymidine phosphorylase (EC 2.4.2.4); pyrimidine-nucleoside phosphorylase (EC 2.4.2.2). Genes: deoA (C8N38_10752, A0A8E2VJ46)
  thymidine + phosphate = 2-deoxy-alpha-D-ribose 1-phosphate + thymine [RHEA:16037]
